Organism: Secale cereale
Source: MapMan bin assignment (PLAZA 5.0)

Genes assigned to this bin (1):
- GWHGASIY008042

MapMan bin: Cellular respiration > oxidative phosphorylation > NADH dehydrogenase complex > non-core modules > component NDUFC2
Identifier: 2.4.1.4.7
Parent bin: Cellular respiration > oxidative phosphorylation > NADH dehydrogenase complex > non-core modules
